Organism: Euhalothece natronophila Z-M001, genome GCF_007904085.1 (Cyanobacteriota); 10 of 11 orthologous groups of one pathway present.

- PrsA, Phosphoribosylpyrophosphate synthetase (COG0462; EC 2.7.6.1): FRE64_RS04645 (WP_186708967.1, 330 aa)
- HisG, ATP phosphoribosyltransferase (COG0040; EC 2.4.2.17): FRE64_RS12285 (WP_146296511.1, 220 aa)
- HisI2, Phosphoribosyl-ATP pyrophosphohydrolase (COG0140; EC 3.6.1.31): FRE64_RS09390 (WP_146295826.1, 211 aa)
- HisI1, Phosphoribosyl-AMP cyclohydrolase (COG0139; EC 3.5.4.19): FRE64_RS09390 (WP_146295826.1, 211 aa)
- HisA, Phosphoribosylformimino-5-aminoimidazole carboxamide ribonucleotide (ProFAR) isomerase (COG0106; EC 5.3.1.16): FRE64_RS10175 (WP_146295970.1, 257 aa)
- HisF, Imidazole glycerol-phosphate, synthase subunit (COG0107; EC 4.3.2.10): FRE64_RS00395 (WP_146294150.1, 257 aa)
- HisH, Imidazole glycerol-phosphate synthase, glutamine amidotransferase subunit (COG0118; EC 4.3.2.10): FRE64_RS09055 (WP_146297325.1, 208 aa)
- HisB2, Imidazole glycerol-phosphate dehydratase (COG0131; EC 4.2.1.19): FRE64_RS10480 (WP_146296022.1, 206 aa)
- HisB1/GmhB, Histidinol phosphatase, HAD superfamily (COG0241; EC 3.1.3.15): FRE64_RS00525 (WP_146294173.1, 195 aa)
- HisD, Histidinol dehydrogenase (COG0141; EC 1.1.1.23): FRE64_RS10765 (WP_146296104.1, 433 aa)
Not found in this genome: HIS2 (COG1387)

Pathway or system: Histidine biosynthesis.
